Oxidoreductases: other oxidoreductases (EC 1.97) in the metabolic network rhea_ECOLI of Escherichia coli (strain K12)

- [formate-C-acetyltransferase]-activating enzyme: reduced [flavodoxin] + glycyl-[formate C-acetyltransferase] + S-adenosyl-L-methionine <=> glycin-2-yl radical-[formate C-acetyltransferase] + semiquinone [flavodoxin] + 5'-deoxyadenosine + L-methionine [generic compartment 1]. Genes: pflA or pflC or ybiY. EC 1.97.1.4
